EMBL GEMs Micromonospora coxensis DSM 45161: Carbohydrates and related molecules
Organism: Micromonospora coxensis DSM 45161
9 reactions and 6 genes.
The model file names no subsystems; reactions are grouped by the subsystem or pathway that their identifiers have in BiGG, VMH, KEGG or MetaCyc, so a group may be only a fragment of its pathway.

reaction | equation | compartment | EC | gene rule | PMID
AAMYL_1: Alpha amylase | Starch → Dextrin | extracellular space | 3.2.1.1 | WP_088975514.1 | -
ALDD3: Aldehyde dehydrogenase  propanal  NAD | H2O + Nicotinamide adenine dinucleotide + Propanal → 2 H+ + Nicotinamide adenine dinucleotide - reduced + Propionate (n-C3:0) | cytosol | - | WP_088979531.1 | -
ALDD31_1: Aldehyde dehydrogenase  aminoacetaldehyde  NAD | H2O + Nicotinamide adenine dinucleotide + Aminoacetaldehyde → Glycine + H+ + Nicotinamide adenine dinucleotide - reduced | cytosol | - | WP_088979531.1 | -
ALDD6: Aldehyde dehydrogenase  hexanal  NAD | H2O + Nicotinamide adenine dinucleotide + Hexanal → 2 H+ + Hexanoate (n-C6:0) + Nicotinamide adenine dinucleotide - reduced | cytosol | 1.2.1.3, 1.2.1.36, 1.2.1.48 | WP_088979531.1 | -
ARABRr: Arabinose reductase | L-Arabinose + H+ + Nicotinamide adenine dinucleotide phosphate - reduced ⇌ Nicotinamide adenine dinucleotide phosphate + L Arabinitol | cytosol | 1.1.1.2, 1.1.1.21 | WP_088977656.1 | -
GLXCBL: Glyoxalate carboligase | 2 Glyoxylate + H+ → CO2 + 2 Hydroxy 3 oxopropanoate | cytosol | 4.1.1.47 | WP_088978691.1 | -
HOXPRx: 2 hydroxy 3 oxopropionate reductase  NAD | (R)-Glycerate + Nicotinamide adenine dinucleotide ⇌ H+ + Nicotinamide adenine dinucleotide - reduced + 2 Hydroxy 3 oxopropanoate | cytosol | 1.1.1, 1.1.1.60 | - | -
LAAF: Alpha N arabinofuranosidase | 3 H2O + Alpha L Arabinan → 3 L-Arabinose | extracellular space | - | WP_088976220.1 or WP_088978800.1 | -
PGMT_B: B phosphoglucomutase | Beta D glucose 6 phosphate ⇌ Beta D Glucose 1 phosphate | cytosol | 5.4.2.6 | - | -

Genes: WP_088975514.1, WP_088979531.1, WP_088977656.1, WP_088978691.1, WP_088976220.1, WP_088978800.1